Aminoacyl-tRNA synthetases in Domibacillus DTU 2020 1001157 1 SI ALB TIR 016

Genome GCF_032341995.1 (Bacilli); 21 of 26 orthologous groups present.

- AlaS, Alanyl-tRNA synthetase (COG0013; EC 6.1.1.7): RRU94_RS14030 (WP_315694993.1, 876 aa)
- ArgS, Arginyl-tRNA synthetase (COG0018; EC 6.1.1.19): RRU94_RS00620 (WP_315691356.1, 562 aa), RRU94_RS09745 (WP_315694012.1, 556 aa)
- AspS, Aspartyl-tRNA synthetase (COG0173; EC 6.1.1.12): RRU94_RS13975 (WP_315694978.1, 590 aa)
- CysS, Cysteinyl-tRNA synthetase (COG0215; EC 6.1.1.16): RRU94_RS25555 (WP_315693605.1, 465 aa)
- GatA, Asp-tRNAAsn/Glu-tRNAGln amidotransferase A subunit or related amidase (COG0154; EC 6.3.5.7): RRU94_RS00305 (WP_315691294.1, 397 aa), RRU94_RS22400 (WP_315693060.1, 689 aa), RRU94_RS22845 (WP_315693147.1, 482 aa), RRU94_RS25025 (WP_315693540.1, 581 aa)
- GatB, Asp-tRNAAsn/Glu-tRNAGln amidotransferase B subunit (COG0064): RRU94_RS22840 (WP_315693146.1, 475 aa)
- GatC, Asp-tRNAAsn/Glu-tRNAGln amidotransferase C subunit (COG0721): RRU94_RS22850 (WP_050181916.1, 96 aa)
- GlyS, Glycyl-tRNA synthetase beta subunit (COG0751; EC 6.1.1.14): RRU94_RS14305 (WP_315695098.1, 688 aa)
- GlyQ, Glycyl-tRNA synthetase alpha subunit (COG0752; EC 6.1.1.14): RRU94_RS14300 (WP_242233427.1, 296 aa)
- HisS, Histidyl-tRNA synthetase (COG0124; EC 6.1.1.21): RRU94_RS13970 (WP_315694976.1, 425 aa)
- IleS, Isoleucyl-tRNA synthetase (COG0060; EC 6.1.1.5): RRU94_RS06755 (WP_315691019.1, 1024 aa), RRU94_RS19965 (WP_315692591.1, 923 aa)
- LeuS, Leucyl-tRNA synthetase (COG0495; EC 6.1.1.4): RRU94_RS13055 (WP_315694701.1, 803 aa)
- LysU, Lysyl-tRNA synthetase (class II) (COG1190; EC 6.1.1.6): RRU94_RS08065 (WP_315693616.1, 494 aa)
- PheS, Phenylalanyl-tRNA synthetase alpha subunit (COG0016; EC 6.1.1.20): RRU94_RS13455 (WP_309089583.1, 344 aa)
- PheT, Phenylalanyl-tRNA synthetase beta subunit (COG0072; EC 6.1.1.20): RRU94_RS13460 (WP_315694793.1, 804 aa)
- ProS, Prolyl-tRNA synthetase (COG0442; EC 6.1.1.15): RRU94_RS19445 (WP_315692501.1, 568 aa)
- SerS, Seryl-tRNA synthetase (COG0172; EC 6.1.1.11): RRU94_RS08380 (WP_315693665.1, 426 aa)
- TrpS, Tryptophanyl-tRNA synthetase (COG0180; EC 6.1.1.2): RRU94_RS21375 (WP_315692891.1, 329 aa)
- TyrS, Tyrosyl-tRNA synthetase (COG0162; EC 6.1.1.1): RRU94_RS13195 (WP_315694745.1, 419 aa)
- ThrS, Threonyl-tRNA synthetase (COG0441; EC 6.1.1.3): RRU94_RS06720 (WP_315691013.1, 644 aa), RRU94_RS13410 (WP_315694782.1, 643 aa)
- ValS, Valyl-tRNA synthetase (COG0525; EC 6.1.1.9): RRU94_RS13655 (WP_315694859.1, 880 aa)
Not found in this genome: AsnS (COG0017), GRS1 (COG0423), LysS (COG1384), MetG (COG0143), SepRS (COG2024)
